# Pp3c3_6250 targets

Organism: Physcomitrella patens
Source: PlantRegMap
Method: promoter scan with the factor's binding motif, no further support

Genes with the motif in their promoter (337):
Pp3c10_10420 Pp3c10_12890 Pp3c10_15760 Pp3c10_16350 Pp3c10_19680 Pp3c10_22510 Pp3c10_2760 Pp3c10_7650 Pp3c11_10360 Pp3c11_1180 Pp3c11_12210 Pp3c11_15230 Pp3c11_1660 Pp3c11_17181 Pp3c11_18640 Pp3c11_20270 Pp3c11_20280 Pp3c11_23489 Pp3c11_23500 Pp3c11_23540 Pp3c11_23542 Pp3c11_240 Pp3c11_2530 Pp3c11_26870 Pp3c11_6700
Pp3c11_7060 Pp3c11_8510 Pp3c12_14890 Pp3c12_17130 Pp3c12_19570 Pp3c12_2140 Pp3c12_22980 Pp3c12_22990 Pp3c12_23090 Pp3c12_24430 Pp3c12_2820 Pp3c12_7630 Pp3c12_8320 Pp3c12_9550 Pp3c13_12610 Pp3c13_13330 Pp3c13_14130 Pp3c13_1820 Pp3c13_19490 Pp3c13_2020 Pp3c13_20200 Pp3c13_2040 Pp3c13_21440 Pp3c13_22640 Pp3c13_3890
Pp3c13_4290 Pp3c13_4320 Pp3c13_4450 Pp3c13_8720 Pp3c14_10320 Pp3c14_14540 Pp3c14_15420 Pp3c14_15500 Pp3c14_16170 Pp3c14_18150 Pp3c14_20990 Pp3c14_21910 Pp3c14_23000 Pp3c14_23490 Pp3c14_2690 Pp3c14_3280 Pp3c14_8460 Pp3c15_1040 Pp3c15_1100 Pp3c15_12090 Pp3c15_1300 Pp3c15_13550 Pp3c15_14880 Pp3c15_17120 Pp3c15_17690
Pp3c15_20480 Pp3c15_21280 Pp3c15_23690 Pp3c15_24920 Pp3c15_7040 Pp3c16_11810 Pp3c16_13540 Pp3c16_15711 Pp3c16_19700 Pp3c16_20530 Pp3c16_22820 Pp3c16_25540 Pp3c16_4240 Pp3c16_6660 Pp3c16_7260 Pp3c16_9379 Pp3c17_10270 Pp3c17_16710 Pp3c17_16730 Pp3c17_17810 Pp3c17_20160 Pp3c17_20710 Pp3c17_21840 Pp3c17_21850 Pp3c17_22750
Pp3c17_24240 Pp3c17_5550 Pp3c17_8620 Pp3c18_16290 Pp3c18_18530 Pp3c18_20080 Pp3c18_20090 Pp3c18_21170 Pp3c18_21320 Pp3c18_21510 Pp3c18_21520 Pp3c18_7010 Pp3c19_11090 Pp3c19_11880 Pp3c19_16060 Pp3c19_16070 Pp3c19_17210 Pp3c19_17350 Pp3c19_3220 Pp3c19_5160 Pp3c19_5770 Pp3c19_8690 Pp3c19_8962 Pp3c19_9160 Pp3c1_1160
Pp3c1_14230 Pp3c1_23760 Pp3c1_23970 Pp3c1_25950 Pp3c1_28480 Pp3c1_32943 Pp3c1_38580 Pp3c1_39580 Pp3c1_42920 Pp3c1_5800 Pp3c1_6320 Pp3c1_6960 Pp3c1_7380 Pp3c20_12200 Pp3c20_13470 Pp3c20_1390 Pp3c20_1460 Pp3c20_15090 Pp3c20_1510 Pp3c20_3591 Pp3c20_3910 Pp3c20_5100 Pp3c20_6770 Pp3c20_7420 Pp3c21_10850
Pp3c21_14730 Pp3c21_17600 Pp3c21_18730 Pp3c21_4920 Pp3c21_5460 Pp3c21_7180 Pp3c21_8120 Pp3c22_10530 Pp3c22_11100 Pp3c22_12720 Pp3c22_13010 Pp3c22_13030 Pp3c22_13980 Pp3c22_21200 Pp3c22_2200 Pp3c22_2650 Pp3c22_5810 Pp3c22_9300 Pp3c23_1480 Pp3c23_1650 Pp3c23_16570 Pp3c23_16750 Pp3c23_17090 Pp3c23_17720 Pp3c23_18060
Pp3c23_18340 Pp3c23_2470 Pp3c23_2628 Pp3c23_6810 Pp3c23_6850 Pp3c23_8920 Pp3c23_8930 Pp3c24_10110 Pp3c24_13610 Pp3c24_17130 Pp3c24_17550 Pp3c24_2595 Pp3c24_6780 Pp3c24_6860 Pp3c24_7120 Pp3c24_7171 Pp3c24_90 Pp3c24_9690 Pp3c24_9820 Pp3c25_10280 Pp3c25_11890 Pp3c25_1200 Pp3c25_13990 Pp3c25_15030 Pp3c25_3330
Pp3c25_40 Pp3c25_5130 Pp3c25_8180 Pp3c25_8182 Pp3c25_8810 Pp3c26_13080 Pp3c26_2440 Pp3c26_2450 Pp3c26_5390 Pp3c26_600 Pp3c26_6670 Pp3c26_6682 Pp3c26_8170 Pp3c27_1556 Pp3c27_2390 Pp3c27_3670 Pp3c27_4120 Pp3c27_500 Pp3c2_10040 Pp3c2_10410 Pp3c2_1120 Pp3c2_13799 Pp3c2_14520 Pp3c2_17670 Pp3c2_19971
Pp3c2_23490 Pp3c2_23494 Pp3c2_24500 Pp3c2_3170 Pp3c2_34890 Pp3c2_4940 Pp3c2_5100 Pp3c2_5990 Pp3c2_9860 Pp3c3_10859 Pp3c3_14200 Pp3c3_20660 Pp3c3_2090 Pp3c3_22020 Pp3c3_2420 Pp3c3_30780 Pp3c3_32190 Pp3c3_32970 Pp3c3_33941 Pp3c3_3400 Pp3c3_34350 Pp3c3_34370 Pp3c3_35210 Pp3c3_35520 Pp3c3_6420
Pp3c3_8980 Pp3c4_16220 Pp3c4_17270 Pp3c4_17440 Pp3c4_17850 Pp3c4_17856 Pp3c4_23890 Pp3c4_24650 Pp3c4_2500 Pp3c4_27290 Pp3c4_27470 Pp3c4_31630 Pp3c4_4220 Pp3c4_4230 Pp3c4_4600 Pp3c4_7880 Pp3c4_930 Pp3c4_9640 Pp3c5_11160 Pp3c5_13580 Pp3c5_1490 Pp3c5_15730 Pp3c5_16200 Pp3c5_20240 Pp3c5_20249
Pp3c5_21500 Pp3c5_22560 Pp3c5_25540 Pp3c5_25930 Pp3c5_26534 Pp3c5_28190 Pp3c5_4250 Pp3c5_8960 Pp3c6_15790 Pp3c6_17700 Pp3c6_24290 Pp3c6_27670 Pp3c6_29260 Pp3c6_29520 Pp3c6_3490 Pp3c6_7220 Pp3c6_9530 Pp3c7_10780 Pp3c7_13420 Pp3c7_15650 Pp3c7_18020 Pp3c7_18950 Pp3c7_20150 Pp3c7_21240 Pp3c7_2130
Pp3c7_23720 Pp3c7_25050 Pp3c7_6024 Pp3c7_8482 Pp3c7_8910 Pp3c7_9150 Pp3c8_1020 Pp3c8_1540 Pp3c8_19600 Pp3c8_2010 Pp3c8_22202 Pp3c8_24170 Pp3c8_24200 Pp3c8_24320 Pp3c8_25480 Pp3c8_4130 Pp3c8_7660 Pp3c8_7870 Pp3c9_12500 Pp3c9_14670 Pp3c9_15340 Pp3c9_16229 Pp3c9_2250 Pp3c9_24660 Pp3c9_25950
Pp3c9_4130 Pp3c9_4700 Pp3c9_4710 Pp3c9_4730 Pp3c9_5820 Pp3s272_10 Pp3s30_940 Pp3s32_285 Pp3s32_600 Pp3s42_60 PpGLP1b RBCS
